Galactose metabolism - Primulina eburnea
KEGG pathway pebu00052
Organism: Primulina eburnea (Eukaryotes > Plants > Eudicots > African violet family)
The steps and any description are KEGG's general ones. This genome's genes are matched to them by orthology.
Class: Metabolism > Carbohydrate metabolism

## Galactose degradation, Leloir pathway, galactose => alpha-D-glucose-1P (module M00632, partly present)
1. D-Galactose <=> alpha-D-Galactose (R10619, EC 5.1.3.3). Catalysed by aldose 1-epimerase: 140803873, 140809019, 140819527, 140836276, 140838157.
2. alpha-D-Galactose => alpha-D-Galactose 1-phosphate. Reaction R01092. No gene is listed for this step.
3. alpha-D-Galactose 1-phosphate + UDP-glucose <=> UDP-alpha-D-galactose + D-Glucose 1-phosphate. UDP-glucose + alpha-D-Galactose 1-phosphate <=> D-Glucose 1-phosphate + UDP-alpha-D-galactose (R00955, EC 2.7.7.12). Catalysed by UDPglucose--hexose-1-phosphate uridylyltransferase: 140815003.
4. UDP-alpha-D-galactose <=> UDP-glucose. UDP-glucose <=> UDP-alpha-D-galactose (R00291, EC 5.1.3.2). Catalysed by UDP-glucose 4-epimerase: 140825136, 140825185, 140831176, 140832061.

## Further reactions
  D-Tagatose 6-phosphate <=> D-Tagatose 1,6-bisphosphate. D-Tagatose 6-phosphate + ATP <=> D-Tagatose 1,6-bisphosphate + ADP (R03236, EC 2.7.1.11). Catalysed by 6-phosphofructokinase 1: 140805194, 140807040, 140814798, 140818129, 140822341, 140825896, 140834385.
  D-Tagatose 6-phosphate <=> D-Tagatose 1,6-bisphosphate. CTP + D-Tagatose 6-phosphate <=> CDP + D-Tagatose 1,6-bisphosphate (R03237, EC 2.7.1.11). Catalysed by 6-phosphofructokinase 1: 140805194, 140807040, 140814798, 140818129, 140822341, 140825896, 140834385.
  D-Tagatose 6-phosphate <=> D-Tagatose 1,6-bisphosphate. UTP + D-Tagatose 6-phosphate <=> UDP + D-Tagatose 1,6-bisphosphate (R03238, EC 2.7.1.11). Catalysed by 6-phosphofructokinase 1: 140805194, 140807040, 140814798, 140818129, 140822341, 140825896, 140834385.
  D-Tagatose 6-phosphate <=> D-Tagatose 1,6-bisphosphate. ITP + D-Tagatose 6-phosphate <=> IDP + D-Tagatose 1,6-bisphosphate (R03239, EC 2.7.1.11). Catalysed by 6-phosphofructokinase 1: 140805194, 140807040, 140814798, 140818129, 140822341, 140825896, 140834385.
  alpha-D-Galactose 1-phosphate <=> UDP-alpha-D-galactose. UTP + alpha-D-Galactose 1-phosphate <=> Diphosphate + UDP-alpha-D-galactose (R00502, EC 2.7.7.64). Catalysed by UDP-sugar pyrophosphorylase: 140808038, 140816404, 140819662.
  Lactose => alpha-D-Glucose + D-Galactose. Lactose + H2O <=> alpha-D-Glucose + D-Galactose (R01678, EC 3.2.1.23). Catalysed by beta-galactosidase: 140803037; beta-galactosidase: 140803513.
  alpha-D-Glucose <=> alpha-D-Glucose 6-phosphate. ATP + alpha-D-Glucose <=> ADP + alpha-D-Glucose 6-phosphate (R01786, EC 2.7.1.1). Catalysed by hexokinase: 140807421, 140809470, 140809488, 140820538, 140823234, 140829213, 140830414, 140834933, 140840549, 140841354.
  Galactan => D-Galactose. Galactan + H2O <=> D-Galactose + Galactan (R01105, EC 3.2.1.23). Catalysed by beta-galactosidase: 140803037.
  UDP-alpha-D-galactose => alpha-D-Galactosyl-(1->3)-1D-myo-inositol. UDP-alpha-D-galactose + myo-Inositol <=> UDP + alpha-D-Galactosyl-(1->3)-1D-myo-inositol (R01192, EC 2.4.1.123). Catalysed by inositol 3-alpha-galactosyltransferase: 140807117, 140810018, 140815895, 140829512.
  alpha-D-Galactosyl-(1->3)-1D-myo-inositol <=> D-Galactose + myo-Inositol. alpha-D-Galactosyl-(1->3)-1D-myo-inositol + H2O <=> myo-Inositol + D-Galactose (R01194, EC 3.2.1.22). Catalysed by alpha-galactosidase: 140807126, 140816457, 140819302, 140819303.
  Sucrose + alpha-D-Galactosyl-(1->3)-1D-myo-inositol => Raffinose. alpha-D-Galactosyl-(1->3)-1D-myo-inositol + Sucrose <=> myo-Inositol + Raffinose (R02411, EC 2.4.1.82). Catalysed by raffinose synthase: 140811527, 140812051, 140818415, 140825395, 140825942, 140826522, 140832261, 140836253, 140838133, 140839529, 140842827.
  Raffinose => Sucrose. Raffinose + H2O <=> D-Galactose + Sucrose (R01103, EC 3.2.1.22). Catalysed by alpha-galactosidase: 140807126, 140816457, 140819302, 140819303.
  Sucrose => D-Glucose + D-Fructose. Sucrose + H2O <=> D-Fructose + D-Glucose (R00801, EC 3.2.1.20, 3.2.1.26). Catalysed by alpha-glucosidase: 140838647; beta-fructofuranosidase: 140806927, 140807116, 140834627, 140839759; beta-fructofuranosidase: 140810151, 140821769, 140826554, 140826851, 140834433.
  Raffinose => Melibiose. Raffinose + H2O <=> Melibiose + D-Fructose (R02410, EC 3.2.1.26). Catalysed by beta-fructofuranosidase: 140806927, 140807116, 140834627, 140839759; beta-fructofuranosidase: 140810151, 140821769, 140826554, 140826851, 140834433.
  Melibiose => D-Galactose + D-Glucose. Melibiose + H2O <=> D-Galactose + D-Glucose (R01101, EC 3.2.1.22). Catalysed by alpha-galactosidase: 140807126, 140816457, 140819302, 140819303.
  Raffinose => Stachyose. alpha-D-Galactosyl-(1->3)-1D-myo-inositol + Raffinose <=> myo-Inositol + Stachyose (R03418, EC 2.4.1.67). Catalysed by stachyose synthetase: 140833474, 140840080, 140842334.
  Stachyose => D-Galactose + Raffinose. Stachyose + H2O <=> Raffinose + D-Galactose (R03634, EC 3.2.1.22). Catalysed by alpha-galactosidase: 140807126, 140816457, 140819302, 140819303.
  Stachyose => D-Gal alpha 1->6D-Gal alpha 1->6D-Glucose. Stachyose + H2O <=> D-Gal alpha 1->6D-Gal alpha 1->6D-Glucose + D-Fructose (R03635, EC 3.2.1.26). Catalysed by beta-fructofuranosidase: 140806927, 140807116, 140834627, 140839759; beta-fructofuranosidase: 140810151, 140821769, 140826554, 140826851, 140834433.
  D-Gal alpha 1->6D-Gal alpha 1->6D-Glucose => Melibiose + D-Galactose. D-Gal alpha 1->6D-Gal alpha 1->6D-Glucose + H2O <=> D-Galactose + Melibiose (R05549, EC 3.2.1.22). Catalysed by alpha-galactosidase: 140807126, 140816457, 140819302, 140819303.
  D-Glucose 1-phosphate <=> UDP-glucose. UTP + D-Glucose 1-phosphate <=> Diphosphate + UDP-glucose (R00289, EC 2.7.7.64, 2.7.7.9). Catalysed by UTP--glucose-1-phosphate uridylyltransferase: 140836480, 140838382, 140841413; UDP-sugar pyrophosphorylase: 140808038, 140816404, 140819662.
  D-Glucose 1-phosphate <=> alpha-D-Glucose 6-phosphate (R00959, EC 5.4.2.2). Catalysed by phosphoglucomutase: 140808437, 140837261, 140837282.
  3-beta-D-Galactosyl-sn-glycerol <=> Glycerol + D-Galactose. 3-beta-D-Galactosyl-sn-glycerol + H2O <=> D-Galactose + Glycerol (R01104, EC 3.2.1.22). Catalysed by alpha-galactosidase: 140807126, 140816457, 140819302, 140819303.
  Epimelibiose <=> D-Mannose + D-Galactose. Epimelibiose + H2O <=> D-Mannose + D-Galactose (R01329, EC 3.2.1.22). Catalysed by alpha-galactosidase: 140807126, 140816457, 140819302, 140819303.
  Melibiitol <=> D-Sorbitol + D-Galactose. Melibiitol + H2O <=> D-Sorbitol + D-Galactose (R02926, EC 3.2.1.22). Catalysed by alpha-galactosidase: 140807126, 140816457, 140819302, 140819303.

## Other genes on the map
  140807008: probable alkaline/neutral invertase
  140807161: probable alkaline/neutral invertase
  140816313: probable alkaline/neutral invertase
  140816769: probable alkaline/neutral invertase
  140818522: probable alkaline/neutral invertase
  140825640: probable alkaline/neutral invertase
  140832525: probable alkaline/neutral invertase

## Compounds on the reference map, across all species
UDP-glucose; D-Glucose; UDP-alpha-D-galactose; D-Fructose 6-phosphate; Sucrose; D-Fructose; D-Glucose 1-phosphate; Glycerone phosphate; Glycerol; D-Glyceraldehyde 3-phosphate; D-Galactose; myo-Inositol; D-Mannose; Lactose; alpha-D-Glucose; alpha-D-Galactose 1-phosphate; Raffinose; D-Glyceraldehyde; alpha-D-Glucose 6-phosphate; D-Sorbitol; D-Tagatose; D-Galactonate; alpha-D-Galactose; D-Tagatose 6-phosphate; D-Galactose 6-phosphate; N-Acetyl-D-galactosamine; 2-Dehydro-3-deoxy-D-galactonate; alpha-D-Galactosyl-(1->3)-1D-myo-inositol; 2-Dehydro-3-deoxy-6-phospho-D-galactonate; Stachyose; Galactitol; D-Galactosamine; D-Galactono-1,5-lactone; D-Galactono-1,4-lactone; UDP-alpha-D-galactofuranose; D-Tagatose 1,6-bisphosphate; Lactose 6'-phosphate; Melibiitol; Epimelibiose; 3-beta-D-Galactosyl-sn-glycerol; Melibiose; D-Gal alpha 1->6D-Gal alpha 1->6D-Glucose; Galactan; Galactitol 1-phosphate; N-Acetyl-D-galactosamine 6-phosphate; D-Galactosamine 6-phosphate

## Related pathways
  Glycolysis / Gluconeogenesis; Pentose phosphate pathway; Pentose and glucuronate interconversions; Fructose and mannose metabolism; Amino sugar and nucleotide sugar metabolism
